Autophagy - yeast - Fusarium falciforme
KEGG pathway ffc04138
Organism: Fusarium falciforme (Eukaryotes > Fungi > Ascomycetes > Sordariomycetes)
Projected from a reference pathway through KEGG orthologs, so not all of it need apply to this organism.
Class: Cellular Processes > Transport and catabolism

## Interactions and regulation (reference wiring, genes placed by orthology)
NCS54_00262800 [KRAS]/NCS54_00708900 [KRAS] activates NCS54_00398400 [PKA]/NCS54_00588000 [PKA].
NCS54_00398400 [PKA]/NCS54_00588000 [PKA] indirectly inhibits NCS54_01036300 [ULK2] and NCS54_00378700 [ATG13] by phosphorylation.
NCS54_00378700 [ATG13] activates NCS54_00510900 [ATG9], NCS54_01036300 [ULK2] and NCS54_00617800 [ATG17].
NCS54_01036300 [ULK2] activates NCS54_00510900 [ATG9] and NCS54_00717500 [ATG2] by phosphorylation.
NCS54_00717500 [ATG2] activates NCS54_00510900 [ATG9] and NCS54_01055700 [WIPI1_2].
NCS54_00510900 [ATG9] binds NCS54_00026000 [ATG27] and NCS54_00113000 [ATG11].
NCS54_00510900 [ATG9] activates NCS54_01055700 [WIPI1_2].
NCS54_00617800 [ATG17] activates NCS54_00510900 [ATG9].
NCS54_00408000 [RAPTOR] binds NCS54_00343600 [MTOR].
NCS54_00683100 [MLST8] binds NCS54_00343600 [MTOR].
The complex of NCS54_01036300 [ULK2] + NCS54_00687200 [SNF1] + NCS54_00017900 [SAK1] activates NCS54_00687200 [SNF1] by phosphorylation.
NCS54_00687200 [SNF1] indirectly activates NCS54_01036300 [ULK2].
NCS54_01078500 [ACTR2] group (NCS54_01078500 [ACTR2], NCS54_00655200 [ACTR3], NCS54_00123800 [ARPC5], NCS54_00438100 [ARPC4], NCS54_00022400 [ARPC3], NCS54_00089800 [ARPC1A_B], NCS54_00548800 [ARPC2]) activates NCS54_00113000 [ATG11].
NCS54_00506300 [SPT]/NCS54_00830400 [SPT] inhibits the complex of NCS54_00408000 [RAPTOR] + NCS54_00343600 [MTOR] + NCS54_00683100 [MLST8].
The complex of NCS54_00408000 [RAPTOR] + NCS54_00343600 [MTOR] + NCS54_00683100 [MLST8] activates NCS54_00103800 [SCH9] by phosphorylation.
The complex of NCS54_00408000 [RAPTOR] + NCS54_00343600 [MTOR] + NCS54_00683100 [MLST8] inhibits NCS54_00378700 [ATG13] by phosphorylation.
NCS54_00103800 [SCH9] inhibits NCS54_00721300 [MAPK7] and NCS54_00054300 [RIM15].
NCS54_00721300 [MAPK7] inhibits NCS54_00398400 [PKA]/NCS54_00588000 [PKA] by phosphorylation.
The complex of NCS54_01161000 [EIF2AK4] + NCS54_00240200 [EIF2S1] + NCS54_00408000 [RAPTOR] + NCS54_00343600 [MTOR] + NCS54_00683100 [MLST8] inhibits NCS54_01161000 [EIF2AK4] by phosphorylation.
NCS54_01161000 [EIF2AK4] activates NCS54_00240200 [EIF2S1] by phosphorylation.
The complex of NCS54_00265400 [IGBP1] + NCS54_00408000 [RAPTOR] + NCS54_00343600 [MTOR] + NCS54_00683100 [MLST8] + NCS54_00267000 [PPP2C] activates NCS54_00265400 [IGBP1] by phosphorylation.
NCS54_00265400 [IGBP1] activates NCS54_00267000 [PPP2C].
NCS54_00267000 [PPP2C] indirectly inhibits NCS54_01036300 [ULK2] by dephosphorylation.
NCS54_00146200 [BECN] binds NCS54_00399700 [PIK3C3].
NCS54_00399700 [PIK3C3] activates 1-Phosphatidyl-D-myo-inositol by phosphorylation.
NCS54_01011500 [IPMK] indirectly inhibits 1-Phosphatidyl-1D-myo-inositol 3-phosphate.
1-Phosphatidyl-1D-myo-inositol 3-phosphate activates NCS54_01055700 [WIPI1_2].
NCS54_01274800 [PIK3R4] activates NCS54_00399700 [PIK3C3].
NCS54_01048000 [MTMR6_7_8] activates 1-Phosphatidyl-1D-myo-inositol 3-phosphate by dephosphorylation.
NCS54_00018500 [IP6K] indirectly inhibits 1-Phosphatidyl-1D-myo-inositol 3-phosphate.
NCS54_00715300 [ATG7] activates NCS54_00299400 [ATG12] and NCS54_00670100 [GABARAP].
NCS54_00089600 [ATG10L] activates NCS54_00299400 [ATG12].
NCS54_00698200 [ATG5] binds NCS54_00299400 [ATG12].
The complex of NCS54_00299400 [ATG12] + NCS54_00698200 [ATG5] indirectly activates NCS54_00670100 [GABARAP].
The complex of NCS54_00299400 [ATG12] + NCS54_00698200 [ATG5] activates NCS54_00434800 [ATG3].
NCS54_00434800 [ATG3] activates NCS54_00670100 [GABARAP].

## Genes
NCS54_00262800: Ras-like protein [K07827]
NCS54_00708900: Hypothetical protein [K07827]
NCS54_00398400: Hypothetical protein [K04345; EC 2.7.11.11]
NCS54_00588000: CAMP-dependent protein kinase type 1 [K04345; EC 2.7.11.11]
NCS54_00017900: Protein kinase domain-containing protein [K21157; EC 2.7.11.1]
NCS54_00687200: Non-specific serine/threonine protein kinase [K12761; EC 2.7.11.1]
NCS54_01036300: Non-specific serine/threonine protein kinase [K08269; EC 2.7.11.1]
NCS54_00378700: Autophagy-related protein 13 [K08331]
NCS54_00617800: Autophagy-related protein 17 [K08329]
NCS54_00510900: Autophagy-related protein 9 [K17907]
NCS54_00717500: Autophagy-related protein 2 [K17906]
NCS54_01055700: Autophagy-related protein 18 [K17908]
NCS54_00026000: Autophagy-related protein 27 [K21141]
NCS54_00113000: Autophagy-related protein 11 [K08330]
NCS54_01078500: Actin-related protein, ARP2 class [K17260]
NCS54_00655200: Actin-related protein, ARP3 class [K18584]
NCS54_00089800: Actin-related protein 2/3 complex subunit [K05757]
NCS54_00548800: Arp2/3 complex 34 kDa subunit [K05758]
NCS54_00022400: Actin-related protein 2/3 complex subunit 3 [K05756]
NCS54_00438100: Actin-related protein 2/3 complex subunit 4 [K05755]
NCS54_00123800: Actin-related protein 2/3 complex subunit 5 [K05754]
NCS54_00103800: Hypothetical protein [K19800; EC 2.7.11.1]
NCS54_00721300: Mitogen-activated protein kinase [K04464; EC 2.7.11.24]
NCS54_00506300: Aminotran-1-2 domain-containing protein [K00654; EC 2.3.1.50]
NCS54_00830400: Aminotran-1-2 domain-containing protein [K00654; EC 2.3.1.50]
NCS54_00408000: Raptor-N domain-containing protein [K07204]
NCS54_00343600: Non-specific serine/threonine protein kinase [K07203; EC 2.7.11.1]
NCS54_00683100: Target of rapamycin complex subunit LST8 [K08266]
NCS54_00265400: Hypothetical protein [K17606]
NCS54_00267000: Serine/threonine-protein phosphatase [K04382; EC 3.1.3.16]
NCS54_00054300: Hypothetical protein [K12767; EC 2.7.11.36]
NCS54_01161000: Non-specific serine/threonine protein kinase [K16196; EC 2.7.11.1]
NCS54_00240200: Hypothetical protein [K03237]
NCS54_01052400: Hypothetical protein [K06655; EC 2.7.11.22]
NCS54_00418000: Hypothetical protein [K21197]
NCS54_00670100: Autophagy-related protein [K08341]
NCS54_00146200: Hypothetical protein [K08334]
NCS54_01274800: Non-specific serine/threonine protein kinase [K08333; EC 2.7.11.1]
NCS54_00399700: Phosphatidylinositol 3-kinase VPS34 [K00914; EC 2.7.1.137]
NCS54_01011500: Kinase [K00915; EC 2.7.1.140, 2.7.1.151]
NCS54_00018500: Kinase [K07756; EC 2.7.4.21]
NCS54_01048000: Hypothetical protein [K18083; EC 3.1.3.64, 3.1.3.95]
NCS54_00299400: Ubiquitin-like protein ATG12 [K08336]
NCS54_00715300: Ubiquitin-like modifier-activating enzyme ATG7 [K08337]
NCS54_00089600: Hypothetical protein [K17888]
NCS54_00698200: Autophagy protein 5 [K08339]
NCS54_00434800: Autophagy-related protein 3 [K08343]
NCS54_00603300: Hypothetical protein [K08502]
NCS54_00656100: T-SNARE coiled-coil-like proteiny domain-containing protein [K08493]
NCS54_00270600: Synaptobrevin-like protein YKT6 [K08516]
NCS54_00649800: Vesicular-fusion protein SEC18 [K06027; EC 3.6.4.6]
NCS54_00524700: Hypothetical protein [K15296]
NCS54_01161700: Hypothetical protein [K07897; EC 3.6.5.2]
NCS54_00552000: Vacuolar fusion protein MON1 [K20195]
NCS54_00021200: E3 ubiquitin-protein ligase PEP5 [K20179]
NCS54_00839900: Putative vacuolar protein sorting-associated protein 16-like protein [K20180]
NCS54_01044300: Hypothetical protein [K20181]
NCS54_00563700: Hypothetical protein [K20182]
NCS54_01260800: Hypothetical protein [K20177]
NCS54_00543300: Hypothetical protein [K20184]
NCS54_00848200: Hypothetical protein [K12479]
NCS54_00662600: Hypothetical protein [K01381; EC 3.4.23.25]
NCS54_00744900: Hypothetical protein [K01336; EC 3.4.21.48, 3.4.21.-]
NCS54_01292100: Hypothetical protein [K01336; EC 3.4.21.48, 3.4.21.-]
NCS54_00844700: Hypothetical protein [K17900; EC 3.1.1.3]
NCS54_00062900: Autophagy-related protein [K06902]
NCS54_00045800: Hypothetical protein [K14209]
NCS54_01162600: Aa-trans domain-containing protein [K14209]
